Pathway: mRNA surveillance pathway - Bombus vosnesenskii (yellow-faced bumblebee)
KEGG pathway bvk03015
Organism: Bombus vosnesenskii (yellow-faced bumblebee) (Eukaryotes > Animals > Insects > Hymenoptera)
Projected from a reference pathway through KEGG orthologs, so not all of it need apply to this organism.
Class: Genetic Information Processing > Translation

Interactions and regulation (reference wiring, genes placed by orthology):
- Cbp80 binds Cbp20 and Upf1.
- Cpsf5 binds Cpsf6.
- cbc binds Pcf11.
- The complex of Fip1 + Cpsf73 + CPSF2 + CPSF1 + Clp binds the complex of Wdr33 + Wdr82 + 117234055 [PPP1C]/117236858 [PPP1C] + Ssu72.
- 117236493 [NXF]/117238561 [NXF]/117241297 [NXF] binds Nxt1.
- Sym binds the complex of CstF50 + CstF64 + su(f).
- Hrb27C/Rbp6/msi binds pAbp.
- eRF1 binds the complex of Upf1 + Upf2 + Upf3.
- The complex of Upf1 + Upf2 + Upf3 binds eRF3.
- eRF3 binds pAbp.
- nonC binds mts group (mts, tws, wdb, Pp2A-29B, 117232200 [PPP2R3], 117232888 [PPP2R5]) and 117235390 [SMG7].
- nonC activates Upf1 by phosphorylation and binding.
- 117235390 [SMG7] binds Smg5 and Upf1.
- Smg5 binds Upf1.
- mts group binds Smg5 and 117239690 [SMG6].
- 117239690 [SMG6] binds Upf1.
- HBS1 binds pelo.

Genes:
- Cbp80 (117236306): nuclear cap-binding protein subunit 1 [K12882]
- Cbp20 (117235739): nuclear cap-binding protein subunit 2 isoform X1 [K12883]
- Upf3 (117233640): regulator of nonsense transcripts 3A-like [K14328]
- tsu (117243112): RNA-binding protein 8A [K12876]
- mago (117235953): protein mago nashi homolog [K12877]
- btz (117238011): protein CASC3 isoform X1 [K14323]
- 117232602: eukaryotic initiation factor 4A-III [K13025; EC 5.6.2.7]
- Bin1 (117243398): histone deacetylase complex subunit SAP18 isoform X1 [K14324]
- Pnn (117232287): pinin [K13114]
- Acn (117235766): apoptotic chromatin condensation inducer in the nucleus isoform X1 [K12875]
- 117237307: RNA-binding protein with serine-rich domain 1-A-like [K14325]
- Ref1 (117234853): THO complex subunit 4 [K12881]
- Dbp80 (117242839): DEAD-box helicase Dbp80 [K18655; EC 5.6.2.7]
- Gle1 (117238165): nucleoporin Gle1 isoform X1 [K18723]
- 117236493: nuclear RNA export factor 1-like [K14284]
- 117238561: nuclear RNA export factor 2-like [K14284]
- 117241297: nuclear RNA export factor 1-like [K14284]
- Nxt1 (117239324): NTF2-related export protein [K14285]
- Hel25E (117230183): ATP-dependent RNA helicase WM6 isoform X1 [K12812; EC 5.6.2.7]
- Pym (117231685): partner of Y14 and mago [K14294]
- Srrm1 (117232252): serine/arginine repetitive matrix protein 1-like isoform X1 [K13171]
- mRNA-cap (117237346): mRNA-capping enzyme [K13917; EC 2.7.7.50, 3.6.1.74]
- Rnmt (117232966): mRNA cap guanine-N7 methyltransferase [K00565; EC 2.1.1.56]
- 117237341: RNA-binding protein cabeza-like isoform X1 [K13098]
- TBPH (117242309): TAR DNA-binding protein 43 isoform X1 [K23600]
- Cpsf5 (117236128): cleavage and polyadenylation specificity factor subunit 5 [K14397]
- Cpsf6 (117230157): LOW QUALITY PROTEIN: cleavage and polyadenylation specificity factor subunit CG7185-like [K14398]
- hrg (117238944): poly(A) polymerase type 3 [K14376; EC 2.7.7.19]
- cbc (117236422): protein CLP1 homolog [K14399; EC 2.7.1.78]
- Pcf11 (117236753): uncharacterized protein LOC117236753 isoform X1 [K14400]
- CPSF1 (117237797): cleavage and polyadenylation specificity factor subunit 1 [K14401]
- CPSF2 (117236624): probable cleavage and polyadenylation specificity factor subunit 2 [K14402]
- Cpsf73 (117242799): cleavage and polyadenylation specificity factor 73 [K14403; EC 3.1.27.-]
- Clp (117230369): LOW QUALITY PROTEIN: cleavage and polyadenylation specificity factor subunit 4 [K14404]
- Fip1 (117232145): pre-mRNA 3'-end-processing factor FIP1 [K14405]
- Wdr33 (117234968): uncharacterized protein LOC117234968 [K15542]
- Wdr82 (117230184): WD repeat-containing protein 82 [K14962]
- 117234055: serine/threonine-protein phosphatase PP1-beta catalytic subunit isoform X1 [K06269; EC 3.1.3.16]
- 117236858: serine/threonine-protein phosphatase alpha-2 isoform [K06269; EC 3.1.3.16]
- Ssu72 (117234974): RNA polymerase II subunit A C-terminal domain phosphatase SSU72 [K15544; EC 3.1.3.16]
- CstF50 (117242752): cleavage stimulation factor subunit 1 [K14406]
- CstF64 (117230972): cleavage stimulation factor subunit 2 isoform X1 [K14407]
- su(f) (117241728): protein suppressor of forked [K14408]
- Sym (117237375): symplekin [K06100]
- Hrb27C (117231665): heterogeneous nuclear ribonucleoprotein 27C-like isoform X1 [K14411]
- Rbp6 (117231852): RNA-binding protein Musashi homolog Rbp6 isoform X1 [K14411]
- msi (117240085): RNA-binding protein Musashi homolog 2 isoform X1 [K14411]
- pAbp (117233728): polyadenylate-binding protein 1 [K13126]
- eRF1 (117242157): eukaryotic peptide chain release factor subunit 1 isoform X1 [K03265]
- eRF3 (117236319): eukaryotic peptide chain release factor GTP-binding subunit ERF3A [K03267]
- Upf1 (117231215): regulator of nonsense transcripts 1 [K14326; EC 5.6.2.5, 5.6.2.3]
- Upf2 (117237859): regulator of nonsense transcripts 2 [K14327]
- nonC (117231903): serine/threonine-protein kinase SMG1 isoform X1 [K08873; EC 2.7.11.1]
- 117235390: protein SMG7-like isoform X1 [K14409]
- Smg5 (117243513): protein SMG5 [K11125]
- 117239690: telomerase-binding protein EST1A-like isoform X1 [K11124; EC 3.1.-.-]
- mts (117235790): serine/threonine-protein phosphatase 2A catalytic subunit alpha isoform [K04382; EC 3.1.3.16]
- Pp2A-29B (117238710): serine/threonine-protein phosphatase 2A 65 kDa regulatory subunit A alpha isoform isoform X1 [K03456]
- tws (117230611): serine/threonine-protein phosphatase 2A 55 kDa regulatory subunit B alpha isoform isoform X1 [K04354]
- 117232200: uncharacterized protein LOC117232200 isoform X1 [K11583]
- wdb (117231062): serine/threonine-protein phosphatase 2A 56 kDa regulatory subunit epsilon isoform-like [K11584]
- 117232888: serine/threonine-protein phosphatase 2A 56 kDa regulatory subunit gamma isoform-like isoform X1 [K11584]
- HBS1 (117242100): HBS1-like protein isoform X1 [K14416]
- pelo (117235387): LOW QUALITY PROTEIN: protein pelota [K06965]
